A KEGG organism pathway
Organism: Acidihalobacter prosperus (Prokaryotes > Bacteria > other Gammaproteobacteria > Acidihalobacter)
Projected from a reference pathway through KEGG orthologs, so not all of it need apply to this organism.

Reaction sequence 1 (genes listed for only part of it):
(1) D-Erythrose 4-phosphate <=> 4-Phospho-D-erythronate. Reaction R01825. No gene is listed for this step.
(2) 4-Phospho-D-erythronate <=> 2-Oxo-3-hydroxy-4-phosphobutanoate. Reaction R04210. No gene is listed for this step.
(3) 2-Oxo-3-hydroxy-4-phosphobutanoate <=> O-Phospho-4-hydroxy-L-threonine. O-Phospho-4-hydroxy-L-threonine + 2-Oxoglutarate <=> 2-Oxo-3-hydroxy-4-phosphobutanoate + L-Glutamate (R05085, EC 2.6.1.52). Catalysed by phosphoserine aminotransferase: BI364_06360.
(4) O-Phospho-4-hydroxy-L-threonine => 2-Amino-3-oxo-4-phosphonooxybutyrate. O-Phospho-4-hydroxy-L-threonine + NAD+ <=> 2-Amino-3-oxo-4-phosphonooxybutyrate + NADH + H+ (R05681, EC 1.1.1.262). Catalysed by 4-hydroxythreonine-4-phosphate dehydrogenase: BI364_13305.
(5) 2-Amino-3-oxo-4-phosphonooxybutyrate => 3-Amino-2-oxopropyl phosphate. 2-Amino-3-oxo-4-phosphonooxybutyrate <=> 3-Amino-2-oxopropyl phosphate + CO2 (R07406, EC 1.1.1.262). Catalysed by 4-hydroxythreonine-4-phosphate dehydrogenase: BI364_13305.
(6) 3-Amino-2-oxopropyl phosphate => Pyridoxine phosphate. 3-Amino-2-oxopropyl phosphate + 1-Deoxy-D-xylulose 5-phosphate <=> Pyridoxine phosphate + Orthophosphate + 2 H2O (R05838, EC 2.6.99.2). Catalysed by pyridoxine 5-phosphate synthase: BI364_06050.
(7) Pyridoxine phosphate => Pyridoxal phosphate. Reaction R00278. No gene is listed for this step.

Further reactions:
  O-Phospho-4-hydroxy-L-threonine => 4-Hydroxy-L-threonine. O-Phospho-4-hydroxy-L-threonine + H2O <=> 4-Hydroxy-L-threonine + Orthophosphate (R05086, EC 4.2.3.1). Catalysed by threonine synthase: BI364_13995.

Name of this pathway: Vitamin B6 metabolism - Acidihalobacter prosperus
KEGG pathway aprs00750
Class: Metabolism > Metabolism of cofactors and vitamins
